AGORA2 Pseudoglutamicibacter albus DNF00011: Vitamin B6 metabolism
Organism: Pseudoglutamicibacter albus DNF00011
3 reactions and 4 genes.
Reactions are grouped by the subsystem they have in other AGORA2 strains.

1. Pyridoxine biosynthesis glutamine amidotransferase (PLPS), EC 2.4.2.-
   Glyceraldehyde 3-phosphate + L-glutamine + D-ribulose 5-phosphate(2-) → L-glutamate + 3 H2O + H+ + phosphate + Pyridoxal 5-phosphate  (cytoplasm)
   Genes: HMPREF2128_RS03510
   MetaNetX MNXR79873

2. O-Phospho-4-hydroxy-L-threonine:2-oxoglutarate aminotransferase (OHPBAT), EC 2.6.1.52
   L-glutamate + 2-Oxo-3-hydroxy-4-phosphobutanoate ⇌ 2-Oxoglutarate + O-Phospho-4-hydroxy-L-threonine  (cytoplasm)
   Genes: HMPREF2128_RS02820
   MetaNetX MNXR32039

3. 4-Hydroxy-L-threonine synthase (4HTHRS), EC 4.2.3.1
   H2O + O-Phospho-4-hydroxy-L-threonine → 4-Hydroxy-L-threonine + phosphate  (cytoplasm)
   Genes: HMPREF2128_RS01860 or HMPREF2128_RS01325
   MetaNetX MNXR239